Organism: Klebsiella pneumoniae IS43. Proteins placed by automatic annotation (unreviewed entries).

Member: UDP-N-acetylglucosamine--undecaprenyl-phosphate N-acetylglucosaminephosphotransferase (EC 2.7.8.33). Genes: wecA (W1DKD2)
  di-trans,octa-cis-undecaprenyl phosphate + UDP-N-acetyl-alpha-D-glucosamine = N-acetyl-alpha-D-glucosaminyl-di-trans,octa-cis-undecaprenyl diphosphate + UMP [RHEA:28090]

Pathway: LPS O-antigen biosynthesis (bacterial outer membrane biogenesis) in Klebsiella pneumoniae IS43.
